MapMan bin: Protein translocation > nucleus > nuclear pore complex (NPC) > transmembrane ring > nucleoporin (NDC1)
Species: Cucumis sativus
Database: MapMan bin assignment (MapMan store resource 536)
Identifier: 23.5.1.4.2
Parent bin: Protein translocation > nucleus > nuclear pore complex (NPC) > transmembrane ring

Genes assigned to this bin (1):
- csav3_6g052120
